tetrahydrofolate salvage from 5,10-methenyltetrahydrofolate in Chlorella ohadii
Subsystem of Chlorella Ohadii GEM (fayazsoleymani/c_ohadii_GEM), a genome-scale metabolic model of Chlorella ohadii. It holds 3 reactions and 4 genes.

reaction | equation | compartment | EC | gene rule | PMID
GART-RXN: phosphoribosylglycinamide formyltransferase | N1-(5-phospho-beta-D-ribosyl)glycinamide + FORMYL-THF-GLU-N -> H+ + THF-GLU-N + N2-formyl-N1-(5-phospho-beta-D-ribosyl)glycinamide | mitochondrion | 2.1.2.2 | KAI7843268.1 | -
dRXN_METHENYLTHFCYCLOHYDRO-RXN_CYTOPLASM: methenyltetrahydrofolate cyclohydrolase;methenyl tetrahydrofolate cyclohydrolase;5,10-methenyl-tetrahydropteroyl-[gamma-Glu] 5-hydrolase (decyclizing);5,10-methenyltetrahydrofolate 5-hydrolase (decyclizing) | H+ + FORMYL-THF-GLU-N -> 5-10-METHENYL-THF-GLU-N + H2O | cytoplasm | - | KAI7838192.1 and KAI7845704.1 | -
dRXN_METHENYLTHFCYCLOHYDRO-RXN_MITOCHONDRION: methenyltetrahydrofolate cyclohydrolase;methenyl tetrahydrofolate cyclohydrolase;5,10-methenyl-tetrahydropteroyl-[gamma-Glu] 5-hydrolase (decyclizing);5,10-methenyltetrahydrofolate 5-hydrolase (decyclizing)_mitochondrion | FORMYL-THF-GLU-N + H+ -> H2O + 5-10-METHENYL-THF-GLU-N | mitochondrion | - | KAI7845206.1 | -

Genes: KAI7843268.1, KAI7838192.1, KAI7845704.1, KAI7845206.1